Regulon: LOC_Os02g16540 targets
Species: Oryza sativa Japonica Group
Database: PlantRegMap
Family: WRKY
Method: promoter motif matches that lie in conserved elements or pass the FunTFBS conservation filter

Targets with a functional binding site (FunTFBS) (42):
LOC_Os01g01019, LOC_Os01g03310, LOC_Os01g18110, LOC_Os01g52330, LOC_Os01g62490, LOC_Os01g74540, LOC_Os02g29200, LOC_Os02g35210, LOC_Os02g45344, LOC_Os03g09970, LOC_Os03g50130, LOC_Os04g08290, LOC_Os04g14450, LOC_Os04g35260, LOC_Os04g41360, LOC_Os05g01580, LOC_Os05g02110, LOC_Os05g03590, LOC_Os05g07420, LOC_Os05g43590, LOC_Os05g44990, LOC_Os06g34430, LOC_Os07g01420, LOC_Os07g05660, LOC_Os07g37270,
LOC_Os08g11470, LOC_Os08g43980, LOC_Os08g44350, LOC_Os09g17329, LOC_Os09g37110, LOC_Os09g37710, LOC_Os10g03760, LOC_Os10g25420, LOC_Os10g33210, LOC_Os10g40590, LOC_Os11g06430, LOC_Os11g13970, LOC_Os11g47809, LOC_Os12g13010, LOC_Os12g32250, LOC_Os12g37600, LOC_Os12g38290

Targets with a motif in a conserved element (60):
LOC_Os12g25690, LOC_Os02g36264, LOC_Os05g22680, LOC_Os11g01250, LOC_Os04g17980, LOC_Os04g17600, LOC_Os03g61310, LOC_Os01g64830, LOC_Os10g05130, LOC_Os03g49310, LOC_Os11g12760, LOC_Os07g05680, LOC_Os08g06360, LOC_Os01g43550, LOC_Os07g46780, LOC_Os08g15296, LOC_Os01g27620, LOC_Os03g58420, LOC_Os01g33360, LOC_Os01g08170, LOC_Os02g04530, LOC_Os06g39704, LOC_Os03g54980, LOC_Os05g19600, LOC_Os01g29280,
LOC_Os04g16848, LOC_Os12g44020, LOC_Os07g35510, LOC_Os01g49370, LOC_Os02g14840, LOC_Os02g41900, LOC_Os01g36820, LOC_Os01g14020, LOC_Os01g04840, LOC_Os10g39190, LOC_Os10g39020, LOC_Os11g10940, LOC_Os07g17170, LOC_Os02g01890, LOC_Os11g43410, LOC_Os05g40890, LOC_Os12g13230, LOC_Os03g26930, LOC_Os07g02310, LOC_Os06g37590, LOC_Os01g72360, LOC_Os03g36120, LOC_Os11g05240, LOC_Os02g23823, LOC_Os02g02530,
LOC_Os07g17400, LOC_Os12g27480, LOC_Os11g11480, LOC_Os12g09250, LOC_Os03g20740, LOC_Os10g21322, LOC_Os10g26740, LOC_Os12g39630, LOC_Os08g32170, LOC_Os07g11230
